Gut microbiome atlas model msp_0297: Glycerophospholipid metabolism
Organism: Anaerotruncus sp. AT3 (metagenomic species pangenome msp_0297)
11 reactions.
The model file names no subsystems; reactions are grouped by the subsystem or pathway that their identifiers have in BiGG, VMH, KEGG or MetaCyc, so a group may be only a fragment of its pathway.

- H2O + Glycerophosphocholine => Glycerol-3-phosphate + Choline in the cytosol. sn-Glycero-3-phosphocholine glycerophosphohydrolase (EC 3.1.4.2, 3.1.4.46), no gene assigned.
- FAD + Glycerol-3-phosphate <=> Glycerone-phosphate + FADH2 in the cytosol. sn-Glycerol-3-phosphate:(acceptor) 2-oxidoreductase (EC 1.1.99.5), no gene assigned.
- NADH + H+ + Glycerone-phosphate => NAD + Glycerol-3-phosphate in the cytosol. sn-Glycerol-3-phosphate:NAD+ 2-oxidoreductase (EC 1.1.1.8, 1.1.1.94, 1.1.1.261), no gene assigned.
- Glycerol-3-phosphate + CDP-diacylglycerol => CMP + Phosphatidylglycerophosphate in the cytosol. CDPdiacylglycerol:sn-glycerol-3-phosphate 3-phosphatidyltransferase (EC 2.7.8.5), no gene assigned.
- H2O + Glycerophosphoethanolamine => Glycerol-3-phosphate + Aminoethanol in the cytosol. sn-Glycero-3-phosphoethanolamine glycerophosphohydrolase (EC 3.1.4.2, 3.1.4.46), no gene assigned.
- CTP + 1,2-diacyl-sn-glycerol 3-phosphate <=> PPi + CDP-diacylglycerol in the cytosol. CTP:phosphatidate cytidyltransferase (EC 2.7.7.41), no gene assigned.
- CDP-diacylglycerol + Phosphatidylglycerol => CMP + Cardiolipin in the cytosol. rxn06081 (EC 2.7.8.-), no gene assigned.
- 2 Phosphatidylglycerol <=> Glycerol + Cardiolipin in the cytosol. cardiolipin synthase (EC 2.7.8.-), no gene assigned.
- S-Adenosyl-L-methionine + Phosphoethanolamine => S-Adenosyl-homocysteine + H+ + N-Methylethanolamine phosphate in the cytosol. S-Adenosyl-L-methionine:ethanolamine-phosphate N-methyltransferase (EC 2.1.1.103), no gene assigned.
- S-Adenosyl-homocysteine + H+ + Phosphocholine => S-Adenosyl-L-methionine + Phosphodimethylethanolamine in the cytosol. S-Adenosyl-L-methionine:phosphodimethylethanolamine (EC 2.1.1.103), no gene assigned.
- S-Adenosyl-L-methionine + N-Methylethanolamine phosphate => S-Adenosyl-homocysteine + H+ + Phosphodimethylethanolamine in the cytosol. S-Adenosyl-L-methionine:methylethanolamine phosphate (EC 2.1.1.103), no gene assigned.